Aromatic Compound degradation in Loktanella salsilacus DSM 16199
Subsystem of EMBL GEMs Loktanella salsilacus DSM 16199, a genome-scale metabolic model of Loktanella salsilacus DSM 16199. It holds 4 reactions and 3 genes.
The model file names no subsystems; reactions are grouped by the subsystem or pathway that their identifiers have in BiGG, VMH, KEGG or MetaCyc, so a group may be only a fragment of its pathway.

1. Benzoylsuccinyl-CoA thiolase (BSCT)
   Coenzyme A + 4 H+ + O-Succinylbenzoyl-CoA <-> Succinyl-CoA + Benzoyl-CoA  (cytosol)

2. Succinyl:benzoate CoA transferase (SUCBZT1)
   4 H+ + Succinyl-CoA + Benzoate <-> Succinate + Benzoyl-CoA  (cytosol)

3. Succinyl:4-hydroxybenzoate CoA transferase (SUCBZT2)
   4-Hydroxybenzoate + Succinyl-CoA <-> Succinate + 4 hydroxybenoyl CoA  (cytosol)

4. 4-hydroxybenzoylCoA reducatse (4HBZR)
   6 H+ + 4 hydroxybenoyl CoA + Ferredoxin (reduced form 4:2) -> H2O + Benzoyl-CoA + Ferredoxin (oxidized form 4:2)  (cytosol)
   Genes: WP_090188935.1 and WP_090188936.1 and KBW81_RS10120